Organism: Cardamine hirsuta
Source: MapMan bin assignment (PLAZA 5.0)

Subgroup 1 (4):
CARHR240850, CARHR081110, CARHR115380, CARHR018590

Regulatory protein (3):
CARHR256950 CARHR202950 CARHR279210

MapMan bin: RNA processing > RNA 3'-end processing > mRNA polyadenylation > poly(A) RNA polymerase activity
Identifier: 16.3.1.1
Parent bin: RNA processing > RNA 3'-end processing > mRNA polyadenylation
Child terms with annotated genes: RNA processing > RNA 3'-end processing > mRNA polyadenylation > poly(A) RNA polymerase activity > poly(A) RNA polymerase (4); RNA processing > RNA 3'-end processing > mRNA polyadenylation > poly(A) RNA polymerase activity > poly(A) RNA polymerase regulatory protein (3)
